Organism: Paenibacillus bovis. Proteins placed by automatic annotation (unreviewed entries).

Sub-pathway: D-ribose 5-phosphate from beta-D-ribopyranose
Step 1 of 2: D-ribose pyranase (EC 5.4.99.62). Genes: rbsD (AR543_06510, A0A172ZDV2)
  beta-D-ribopyranose = beta-D-ribofuranose [RHEA:25432]
Step 2 of 2: ribokinase (EC 2.7.1.15). Genes: rbsK (AR543_06505, A0A172ZE79)
  D-ribose + ATP = D-ribose 5-phosphate + ADP + H(+) [RHEA:13697]

Pathway: D-ribose degradation (carbohydrate metabolism) in Paenibacillus bovis.
